L-alanine degradation via dehydrogenase pathway in Cecembia lonarensis LW9

Class: Amino-acid degradation. Proteins placed by automatic annotation (unreviewed entries).

Sub-pathway: NH(3) and pyruvate from L-alanine
Step 1 of 1: alanine dehydrogenase (EC 1.4.1.1). Genes: ald (B879_04054, K1L5N0)
  L-alanine + NAD(+) + H2O = pyruvate + NH4(+) + NADH + H(+) [RHEA:18405]
